Path2Models BMID000000140573: Caffeine metabolism
Organism: Coccidioides posadasii (strain C735)
6 reactions and 2 genes.
The model assigns no subsystems; reactions are grouped by the KEGG pathway of their KEGG reaction, so a group may be only a fragment of its pathway. Arrows are two-way because the pipeline did not curate directions.

reaction | equation | compartment | EC | gene rule | PMID
MNXR57964_i: 1-methylxanthine:oxygen oxidoreductase | hydrogen peroxide + 1-methyluric acid ⇌ 1-methyl-7H-xanthine + H2O + dioxygen | intracellular | 1.17.3.2 | CPC735_049500 | -
MNXR60597_i: R07981 | 2 H2O + 1,3,7-trimethyluric acid + dioxygen ⇌ CO(2) + hydrogen peroxide + 3,6,8-Trimethylallantoin | intracellular | 1.7.3.3 | CPC735_073860 | -
MNXR60596_i: 3,7-dimethylxanthine:oxygen oxidoreductase | H2O + dioxygen + theobromine ⇌ hydrogen peroxide + 3,7-dimethyluric acid | intracellular | 1.17.3.2 | CPC735_049500 | -
MNXR17728_i: 7-methylxanthine:oxygen oxidoreductase | H2O + dioxygen + 7-methylxanthine ⇌ hydrogen peroxide + 7-methylurate | intracellular | 1.17.3.2 | CPC735_049500 | -
MNXR60595_i: 1,7-dimethylxanthine:oxygen oxidoreductase | H2O + dioxygen + 1,7-dimethylxanthine ⇌ hydrogen peroxide + 1,7-dimethyluric acid | intracellular | 1.17.3.2 | CPC735_049500 | -
MNXR60582_i: R07945 | 1,7-dimethylxanthine ⇌ 1,7-dimethyluric acid | intracellular | 1.14.14.1 | CPC735_049500 | -